L-leucine biosynthesis in Duganella flavida

Class: Amino-acid biosynthesis. Proteins placed by automatic annotation (unreviewed entries).

Sub-pathway: L-leucine from 3-methyl-2-oxobutanoate
Step 1 of 4: 2-isopropylmalate synthase (EC 2.3.3.13). Genes: leuA (GTP46_14785, A0A6L8K990), leuA (GTP46_17345, A0A6L8KAE0)
  3-methyl-2-oxobutanoate + acetyl-CoA + H2O = (2S)-2-isopropylmalate + CoA + H(+) [RHEA:21524]
Step 2 of 4: 3-isopropylmalate dehydratase (EC 4.2.1.33). Genes: leuD (GTP46_20850, A0A6L8KC81), leuC (GTP46_20860, A0A6L8KKK0)
  (2R,3S)-3-isopropylmalate = (2S)-2-isopropylmalate [RHEA:32287]
Step 3 of 4: 3-isopropylmalate dehydrogenase (EC 1.1.1.85). Genes: leuB (GTP46_20845, A0A6L8KFR1)
  (2R,3S)-3-isopropylmalate + NAD(+) = 4-methyl-2-oxopentanoate + CO2 + NADH [RHEA:32271]
